A KEGG organism pathway
Organism: Marinobacter alkaliphilus (Prokaryotes > Bacteria > other Gammaproteobacteria > Marinobacter)
Genes are placed on KEGG's reference pathway by orthology. The organism may not use every step.

[Reactions]
- Palmitoyl-CoA => Hexadecanoic acid. Palmitoyl-CoA + H2O <=> CoA + Hexadecanoic acid (R01274, EC 3.1.2.2, 3.1.2.20, 3.1.2.-). Catalysed by acyl-CoA thioesterase I: PBN92_11400; acyl-CoA thioesterase II: tesB (PBN92_18170); acyl-CoA thioesterase: PBN92_18365.
- Stearoyl-CoA => Oleoyl-CoA. Stearoyl-CoA + 2 Ferrocytochrome b5 + Oxygen + 2 H+ <=> Oleoyl-CoA + 2 Ferricytochrome b5 + 2 H2O (R02222, EC 1.14.19.1). Catalysed by stearoyl-CoA desaturase (Delta-9 desaturase): PBN92_09890, PBN92_18950.
- Links Stearoyl-CoA and Oleoyl-CoA. Stearoyl-CoA + NADPH + H+ + Oxygen <=> Oleoyl-CoA + NADP+ + 2 H2O (R12048, EC 1.14.19.-). Catalysed by NADPH-dependent stearoyl-CoA 9-desaturase: PBN92_15430; stearoyl-CoA 9-desaturase NADPH oxidoreductase: PBN92_15425.
- Palmitoyl-CoA => Palmitoleoyl-CoA. Palmitoyl-CoA + 2 Ferrocytochrome b5 + Oxygen + 2 H+ <=> Palmitoleoyl-CoA + 2 Ferricytochrome b5 + 2 H2O (R12173, EC 1.14.19.1). Catalysed by stearoyl-CoA desaturase (Delta-9 desaturase): PBN92_09890, PBN92_18950.

This pathway is Biosynthesis of unsaturated fatty acids - Marinobacter alkaliphilus.
KEGG pathway mall01040
Class: Metabolism > Lipid metabolism
